Pathway: beta-Alanine metabolism - Aliarcobacter cryaerophilus
KEGG pathway acre00410
Organism: Aliarcobacter cryaerophilus (Prokaryotes > Bacteria > Campylobacterota > Aliarcobacter)
The steps and any description are KEGG's general ones. This genome's genes are matched to them by orthology.
Class: Metabolism > Metabolism of other amino acids

[Reactions]
- beta-Alanine => Pantothenate. ATP + (R)-Pantoate + beta-Alanine <=> AMP + Diphosphate + Pantothenate (R02473, EC 6.3.2.1). Catalysed by pantoate--beta-alanine ligase: panC (ACRYA_1850).
- L-Aspartate => beta-Alanine. L-Aspartate <=> beta-Alanine + CO2 (R00489, EC 4.1.1.11). Catalysed by aspartate 1-decarboxylase: panD (ACRYA_1324).
